Photosynthesis > photophosphorylation > linear electron flow > ferredoxin-NADP reductase (FNR) activity > FNR-regulatory protein (LIR1)
Medicago truncatula, MapMan bin assignment (PLAZA 5.0)

Identifier: 1.1.5.2.3
Parent bin: Photosynthesis > photophosphorylation > linear electron flow > ferredoxin-NADP reductase (FNR) activity

Genes assigned to this bin (1):
- Medtr7g084000
